Nitrate reduction (denitrification) in Oryzomicrobium terrae

Class: Nitrogen metabolism. Proteins placed by automatic annotation (unreviewed entries).

Sub-pathway: dinitrogen from nitrate
Step 4 of 4: nitrous-oxide reductase (EC 1.7.2.4). Genes: nosZ (OTERR_26430, A0A5C1EBY7)
  N2 + 2 Fe(III)-[cytochrome c] + H2O = nitrous oxide + 2 Fe(II)-[cytochrome c] + 2 H(+) [RHEA:43108]
